Riboflavin/FAD biosynthesis in Homoserinibacter YIM 151385

Genome GCF_027912415.1 (Actinomycetota); 8 of 12 orthologous groups present.

- ribA, GTP cyclohydrolase II (COG0807; EC 3.5.4.25): OF852_RS07785 (WP_271118608.1, 435 aa)
  GTP + 4 H2O = 2,5-diamino-6-hydroxy-4-(5-phosphoribosylamino)-pyrimidine + formate + 2 phosphate + 3 H(+)
- RibD1, Diaminohydroxyphosphoribosylaminopyrimidine deaminase (COG0117; EC 3.5.4.26): OF852_RS07775 (WP_271118606.1, 350 aa)
  2,5-diamino-6-hydroxy-4-(5-phosphoribosylamino)-pyrimidine + H2O + H(+) = 5-amino-6-(5-phospho-D-ribosylamino)uracil + NH4(+)
- RibD2, 5-amino-6-(5-phosphoribosylamino)uracil reductase (COG1985; EC 1.1.1.193): OF852_RS02725 (WP_271120280.1, 242 aa), OF852_RS07775 (WP_271118606.1, 350 aa)
  5-amino-6-(5-phospho-D-ribitylamino)uracil + NADP(+) = 5-amino-6-(5-phospho-D-ribosylamino)uracil + NADPH + H(+)
- RibB, 3,4-dihydroxy-2-butanone 4-phosphate synthase (COG0108; EC 4.1.99.12): OF852_RS07785 (WP_271118608.1, 435 aa)
  D-ribulose 5-phosphate = (2S)-2-hydroxy-3-oxobutyl phosphate + formate + H(+)
- RibE, 6,7-dimethyl-8-ribityllumazine synthase (COG0054; EC 2.5.1.78): OF852_RS07790 (WP_271118609.1, 158 aa)
  (2S)-2-hydroxy-3-oxobutyl phosphate + 5-amino-6-(D-ribitylamino)uracil = 6,7-dimethyl-8-(1-D-ribityl)lumazine + phosphate + 2 H2O + H(+)
- RibC, Riboflavin synthase (COG0307; EC 2.5.1.9): OF852_RS07780 (WP_271118607.1, 209 aa)
  2 6,7-dimethyl-8-(1-D-ribityl)lumazine + H(+) = 5-amino-6-(D-ribitylamino)uracil + riboflavin
- RibF1, FAD synthase (COG0196; EC 2.7.7.2): OF852_RS01790 (WP_271120104.1, 319 aa)
  FMN + ATP + H(+) = FAD + diphosphate
- RibL, FAD synthase (COG0615; EC 2.7.7.2): OF852_RS04390 (WP_271120590.1, 155 aa)
  FMN + ATP + H(+) = FAD + diphosphate
Not found in this genome: gch3 (COG2429), ArfB (COG1402), RibCA (COG1731), RifK (COG1339)
